Proline biosynthesis in Massilistercora timonensis Marseille-P3756

Genome GCF_900312975.1 (Clostridia); 2 of 4 orthologous groups present.

- ProC, Pyrroline-5-carboxylate reductase (COG0345; EC 1.5.1.2): C9996_RS06615 (WP_106789277.1, 265 aa)
  (1) L-proline + NAD(+) = (S)-1-pyrroline-5-carboxylate + NADH + 2 H(+). (2) L-proline + NADP(+) = (S)-1-pyrroline-5-carboxylate + NADPH + 2 H(+)
- OCDMu, Ornithine cyclodeaminase (COG2423; EC 4.3.1.12): C9996_RS05610 (WP_106789090.1, 349 aa), C9996_RS05655 (WP_106789099.1, 328 aa), C9996_RS13305 (WP_106790393.1, 316 aa)
  L-ornithine = L-proline + NH4(+)
Not found in this genome: ProB (COG0263), ProA (COG0014)
